Arginine and proline metabolism in bacterium MS4
Subsystem of EMBL GEMs bacterium MS4, a genome-scale metabolic model of bacterium MS4. It holds 27 reactions and 25 genes.
The model file names no subsystems; reactions are grouped by the subsystem or pathway that their identifiers have in BiGG, VMH, KEGG or MetaCyc, so a group may be only a fragment of its pathway.

reaction | equation | compartment | EC | gene rule | PMID
4-aminobutyrate transaminase | 4-Aminobutanoate + 2-Oxoglutarate → L-Glutamate + Succinic semialdehyde | cytosol | 2.6.1.19 | WP_038322790.1 | -
N-acetylglutamate synthase | Acetyl-CoA + L-Glutamate → N-Acetyl-L-glutamate + Coenzyme A + H+ | cytosol | 2.3.1.1 | WP_038326048.1 | -
Acetylglutamate kinase | N-Acetyl-L-glutamate + ATP → N-Acetyl-L-glutamyl 5-phosphate + ADP | cytosol | 2.7.2.8 | WP_038326047.1 | -
N-acetyl-g-glutamyl-phosphate reductase | N-Acetyl-L-glutamate 5-semialdehyde + Nicotinamide adenine dinucleotide phosphate + Phosphate ⇌ N-Acetyl-L-glutamyl 5-phosphate + H+ + Nicotinamide adenine dinucleotide phosphate - reduced | cytosol | 1.2.1.38 | WP_038326049.1 | -
Acetylornithine transaminase | N2-Acetyl-L-ornithine + 2-Oxoglutarate ⇌ N-Acetyl-L-glutamate 5-semialdehyde + L-Glutamate | cytosol | 2.6.1.11 | WP_038322629.1 or WP_038326046.1 | -
N-acetylornithine deacetylase | N-Acetyl-L-glutamate 5-semialdehyde + H2O → Acetate + L-Glutamate 5-semialdehyde | cytosol | - | WP_038325387.1 or WP_038326003.1 | -
L-glutamate 5-semialdehyde dehydratase (spontaneous) | L-Glutamate 5-semialdehyde → 1-Pyrroline-5-carboxylate + H+ + H2O | cytosol | - | none (spontaneous) | -
Pyrroline-5-carboxylate reductase | 1-Pyrroline-5-carboxylate + 2 H+ + Nicotinamide adenine dinucleotide phosphate - reduced → Nicotinamide adenine dinucleotide phosphate + L-Proline | cytosol | 1.5.1.2 | WP_038324517.1 | -
Pyrroline-5-carboxylate reductase(nadh) | 1-Pyrroline-5-carboxylate + 2 H+ + Nicotinamide adenine dinucleotide - reduced → Nicotinamide adenine dinucleotide + L-Proline | cytosol | 1.5.99.8 | WP_038324517.1 | -
Glutamate 5-kinase | ATP + L-Glutamate → ADP + L-Glutamate 5-phosphate | cytosol | 2.7.2.11 | WP_038326203.1 | -
Glutamate-5-semialdehyde dehydrogenase | L-Glutamate 5-phosphate + H+ + Nicotinamide adenine dinucleotide phosphate - reduced → L-Glutamate 5-semialdehyde + Nicotinamide adenine dinucleotide phosphate + Phosphate | cytosol | 1.2.1.41 | WP_038326202.1 | -
Succinate-semialdehyde dehydrogenase (NAD) | H2O + Nicotinamide adenine dinucleotide + Succinic semialdehyde → 2 H+ + Nicotinamide adenine dinucleotide - reduced + Succinate | cytosol | 1.2.1.24 | WP_038323604.1 or WP_038325805.1 | -
Succinate-semialdehyde dehydrogenase (NADP) | H2O + Nicotinamide adenine dinucleotide phosphate + Succinic semialdehyde → 2 H+ + Nicotinamide adenine dinucleotide phosphate - reduced + Succinate | cytosol | 1.2.1.79 | WP_038325805.1 | -
Acetylornithine deacetylase | N2-Acetyl-L-ornithine + H2O → Acetate + Ornithine | cytosol | 3.5.1.16 | WP_038325387.1 or WP_038326003.1 | -
Ornithine carbamoyltransferase | Carbamoyl phosphate + Ornithine ⇌ L-Citrulline + H+ + Phosphate | cytosol | 2.1.3.3 | WP_038326045.1 | -
Argininosuccinate synthase | L-Aspartate + ATP + L-Citrulline → AMP + N(omega)-(L-Arginino)succinate + H+ + Diphosphate | cytosol | 6.3.4.5 | WP_038326050.1 | -
Argininosuccinate lyase | N(omega)-(L-Arginino)succinate ⇌ L-Arginine + Fumarate | cytosol | 4.3.2.1 | WP_042082292.1 | -
Arginine decarboxylase | L-Arginine + H+ → Agmatine + CO2 | cytosol | 4.1.1.19 | WP_038324994.1 | -
Agmatinase | Agmatine + H2O → Putrescine + Urea | cytosol | 3.5.3.11 | WP_038324991.1 | -
Putrescine Transaminase | 2-Oxoglutarate + Putrescine → 4-Aminobutanal + L-Glutamate | cytosol | 2.6.1.82 | WP_038322626.1 or WP_038322790.1 | -
Spermidine synthase | S-Adenosylmethioninamine + Putrescine → 5-Methylthioadenosine + H+ + Spermidine | cytosol | 2.5.1.16 | WP_038324993.1 | -
Methylthioadenosine nucleosidase | 5-Methylthioadenosine + H2O → 5-Methylthio-D-ribose + Adenine | cytosol | 3.2.2.9 | WP_038322425.1 | -
Ornithine Decarboxylase | H+ + Ornithine → CO2 + Putrescine | cytosol | 4.1.1.17 | WP_038324994.1 | -
Ornithine transaminase | 2-Oxoglutarate + Ornithine → L-Glutamate + L-Glutamate 5-semialdehyde | cytosol | 2.6.1.13 | WP_038322626.1 or WP_038326046.1 | -
Adenosylmethionine decarboxylase | S-Adenosyl-L-methionine + H+ → S-Adenosylmethioninamine + CO2 | cytosol | 4.1.1.50 | WP_038324996.1 | -
Aminopeptidase (pro-gly) | H2O + L-Prolinylglycine → Glycine + L-Proline | cytosol | - | WP_038326469.1 | -
Carbamoyl-phosphate synthase (glutamine-hydrolysing) | 2 ATP + L-Glutamine + H2O + Bicarbonate → 2 ADP + Carbamoyl phosphate + L-Glutamate + 2 H+ + Phosphate | cytosol | 6.3.5.5 | WP_038324025.1 and WP_038324026.1 | -

Genes: WP_038322790.1, WP_038326047.1, WP_038326048.1, WP_038325387.1, WP_038326003.1, WP_038322629.1, WP_038326046.1, WP_038324996.1, WP_038324991.1, WP_038326049.1, WP_038326469.1, WP_038324994.1, WP_042082292.1, WP_038326050.1, WP_038324025.1, WP_038324026.1, WP_038326202.1, WP_038326203.1, WP_038322425.1, WP_038326045.1, WP_038322626.1, WP_038324517.1, WP_038324993.1, WP_038323604.1, WP_038325805.1